Organism: Helianthus annuus
Source: MapMan bin assignment (PLAZA 5.0)

Genes assigned to this bin (3):
- HanXRQChr15g0476741
- HanXRQChr17g0567281
- HanXRQChr08g0212491

MapMan bin: Multi-process regulation > phosphatidylinositol and inositol phosphate system > biosynthesis > phosphatidylinositol kinase activities > phosphatidylinositol 3,5-bisphosphate biosynthesis scaffold protein (VAC14)
Identifier: 27.5.1.4.5
Parent bin: Multi-process regulation > phosphatidylinositol and inositol phosphate system > biosynthesis > phosphatidylinositol kinase activities
